Organism: Jeotgalicoccus meleagridis. Proteins placed by automatic annotation (unreviewed entries).

Member: aconitate hydratase (EC 4.2.1.3); 2-methylisocitrate dehydratase (EC 4.2.1.99). Genes: acnA (JEODO184_01129, A0A6V7RIW0)
  citrate = D-threo-isocitrate [RHEA:10336]
  (2S,3R)-3-hydroxybutane-1,2,3-tricarboxylate = 2-methyl-cis-aconitate + H2O [RHEA:17941]

Pathway: propanoate degradation (organic acid metabolism) in Jeotgalicoccus meleagridis.
